# RNA processing > RNA surveillance > exosome complex > associated co-factor activities > poly(A) RNA polymerase (TRF4)

Organism: Carica papaya
Source: MapMan bin assignment (PLAZA 5.0)

Genes assigned to this bin (1):
- Cpa.g.sc80.55

Identifier: 16.4.1.2.5
Parent bin: RNA processing > RNA surveillance > exosome complex > associated co-factor activities
